Organism: Riemerella anatipestifer ATCC 11845 = DSM 15868. Proteins placed by automatic annotation (unreviewed entries).

Sub-pathway: 1,4-dihydroxy-2-naphthoate from chorismate
Step 2 of 7: 2-succinyl-5-enolpyruvyl-6-hydroxy-3-cyclohexene-1-carboxylic-acid synthase (EC 2.2.1.9). Genes: menD (RA0C_1353, H8MAX9)
  isochorismate + 2-oxoglutarate + H(+) = 5-enolpyruvoyl-6-hydroxy-2-succinyl-cyclohex-3-ene-1-carboxylate + CO2 [RHEA:25593]
Step 6 of 7: 1,4-dihydroxy-2-naphthoyl-CoA synthase (EC 4.1.3.36). Genes: menB (RA0C_0507, E4TBG5)
  2-succinylbenzoyl-CoA + H(+) = 1,4-dihydroxy-2-naphthoyl-CoA + H2O [RHEA:26562]

Pathway: 1,4-dihydroxy-2-naphthoate biosynthesis (quinol/quinone metabolism) in Riemerella anatipestifer ATCC 11845 = DSM 15868.
